Organism: Globisporangium ultimum DAOM BR144. Proteins placed by automatic annotation (unreviewed entries).

Other members. Genes: PYU1_G001478 (K3W937), PYU1_G012206 (K3X4T3)

Pathway: protein neddylation (protein modification) in Globisporangium ultimum DAOM BR144.
